D-Amino acid metabolism - Helicobacter typhlonius
KEGG pathway hty00470
Organism: Helicobacter typhlonius (Prokaryotes > Bacteria > Campylobacterota > Helicobacter)
Derived from the reference map by orthology, which does not show that the pathway is active here.
Class: Metabolism > Metabolism of other amino acids

Reactions:
* L-Alanine <=> D-Alanine (R00401, EC 5.1.1.1). Catalysed by alanine racemase: BN2458_PEG0425.
* D-Alanine => D-Alanyl-D-alanine. ATP + 2 D-Alanine <=> ADP + Orthophosphate + D-Alanyl-D-alanine (R01150, EC 6.3.2.4). Catalysed by D-alanine-D-alanine ligase: BN2458_PEG1223.
* D-Glutamine => D-Glutamate. D-Glutamine + H2O <=> D-Glutamate + Ammonia (R01579, EC 3.5.1.2). Catalysed by phosphoribosylformylglycinamidine synthase subunit PurQ / glutaminase: BN2458_PEG0835.
* D-Glutamate => UDP-N-acetylmuramoyl-L-alanyl-D-glutamate. ATP + UDP-N-acetylmuramoyl-L-alanine + D-Glutamate <=> ADP + Orthophosphate + UDP-N-acetylmuramoyl-L-alanyl-D-glutamate (R02783, EC 6.3.2.9). Catalysed by UDP-N-acetylmuramoylalanine--D-glutamate ligase: BN2458_PEG2010.
* L-Glutamate <=> D-Glutamate (R00260, EC 5.1.1.3). Catalysed by glutamate racemase: BN2458_PEG0668.
* LL-2,6-Diaminoheptanedioate <=> meso-2,6-Diaminoheptanedioate (R02735, EC 5.1.1.7). Catalysed by diaminopimelate epimerase: BN2458_PEG0662.
* meso-2,6-Diaminoheptanedioate => L-Lysine. meso-2,6-Diaminoheptanedioate <=> L-Lysine + CO2 (R00451, EC 4.1.1.20). Catalysed by diaminopimelate decarboxylase: BN2458_PEG0439.
